A6IUN0
Organism: Rattus norvegicus (translated from human by orthology)
Evidence: text mining, prediction, high-throughput screens or automatic expansion of pathway diagrams; not curated as such by hand
Identifier: A6IUN0

Text-mined or predicted regulation:
A0A8I5ZMQ8 regulates transcription of A6IUN0 [ARACNe-GTEx, PAZAR, DoRothEA confidence D; PMID 20219941]
E2f4 regulates transcription of A6IUN0 [PAZAR, DoRothEA confidence D; PMID 21247883]
Ets1 regulates transcription of A6IUN0 [ENCODE-proximal, PAZAR, DoRothEA confidence D; PMID 20019798]
Transcription factors without a cited paper, each regulates transcription of A6IUN0: Egr1 [JASPAR, PAZAR, DoRothEA confidence C]; Esr1, Zfp263 [PAZAR, DoRothEA confidence D]; Six5 [ENCODE-proximal]; Zhx2 [ReMap, DoRothEA confidence D]